Organism: Heliornis fulica. Proteins placed by automatic annotation (unreviewed entries).

Member: trimethyllysine dioxygenase (EC 1.14.11.8). Genes: Tmlhe (HELFUL_R06139, A0A7L2ANV4)
  N(6),N(6),N(6)-trimethyl-L-lysine + 2-oxoglutarate + O2 = (3S)-3-hydroxy-N(6),N(6),N(6)-trimethyl-L-lysine + succinate + CO2 [RHEA:14181]

Pathway: carnitine biosynthesis (amine and polyamine biosynthesis) in Heliornis fulica.
